MapMan bin: Phytohormone action > gibberellin > modification and degradation > SAM-dependent carboxyl methyltransferase (GAMT)
Species: Oryza sativa Kitaake
Database: MapMan bin assignment (PLAZA 5.0)
Identifier: 11.6.3.2
Parent bin: Phytohormone action > gibberellin > modification and degradation

Genes assigned to this bin (4):
- OsKitaake04g299900
- OsKitaake04g300100
- OsKitaake04g300200
- OsKitaake06g136900
